Organism: Utricularia gibba
Source: MapMan bin assignment (PLAZA 5.0)

Glutamine synthetase activities (4):
unitig_699.g19812, unitig_748.g8356, unitig_748.g8467, unitig_899.g14821

Glutamate synthase activities (1):
unitig_37.g12790

MapMan bin: Nutrient uptake > nitrogen assimilation > ammonium assimilation
Identifier: 25.1.4
Parent bin: Nutrient uptake > nitrogen assimilation
Child terms with annotated genes: Nutrient uptake > nitrogen assimilation > ammonium assimilation > glutamine synthetase activities (4); Nutrient uptake > nitrogen assimilation > ammonium assimilation > glutamate synthase activities (1)
